Urea degradation in Dyadobacter soli

Class: Nitrogen metabolism. Proteins placed by automatic annotation (unreviewed entries).

Sub-pathway: CO(2) and NH(3) from urea (urease route)
Step 1 of 1: urease (EC 3.5.1.5). Genes: ureB (SAMN04487996_113200, A0A1G7Q0S5), ureA (SAMN04487996_113199, A0A1G7Q106), ureC (SAMN04487996_113201, A0A1G7Q131)
  urea + 2 H2O + H(+) = hydrogencarbonate + 2 NH4(+) [RHEA:20557]
